Type III secretion system in Cycloclasticus zancles 78-ME

Genome GCF_000442595.1 (Gammaproteobacteria); 6 of 37 orthologous groups present.

- FlgN, Flagellar biosynthesis/type III secretory pathway chaperone FlgN (COG3418): CYCME_RS05150 (WP_020932322.1, 163 aa)
- MltE, Lytic murein transglycosylase or regulatory protein (may contain LysM/invasin domain), includes type III secretion system proteins IagB/IpgF/YsaH (COG0741): CYCME_RS05350 (WP_015006184.1, 199 aa)
- SctL, Flagellar biosynthesis/Type III secretion system stator protein FliH/YscL/OrgB/HrpE, SctL family (COG1317): CYCME_RS09095 (WP_015005529.1, 210 aa)
- SctN, Flagellar biosynthesis/Type III secretion system ATPase FliI/YscN/InvC/EscN, SctN family (COG1157): CYCME_RS09090 (WP_041932945.1, 461 aa)
- SctQ, Flagellar biosynthesis/Type III secretion system protein FliN/YscQ/SpaO/HrcQ, SctQ family (COG1886): CYCME_RS04520 (WP_020162453.1, 143 aa)
- YlqH, Type III secretion system substrate exporter, FlhB-like (COG2257): CYCME_RS04585 (WP_020162445.1, 97 aa)
Not found in this genome: LcrH (COG6021), LcrQ (COG6030), SctA (COG6009), SctB (COG6010), SctD (COG6011), SctE (COG5613), SctF (COG6012), SctG (COG3126), SctI (COG6013), SctJ (COG4669), SctK (COG6014), SctO (COG6015), SctP (COG6016), SctR (COG4790), SctS (COG4794), SctT (COG4791), SctU (COG4792), SctV (COG4789), SctW (COG6017), SycN (COG6023), TyeA (COG6024), YopE (COG6025), YopH (COG5599), YopM (COG4886), YopP (COG6026), YopR (COG6028), YopT (COG6029), YscB (COG6020), YscE (COG6019), YscG (COG6018), YscX (COG6022)
